One subsystem of EMBL GEMs Sphingomonas adhaesiva NBRC 15099, a genome-scale metabolic model of Sphingomonas adhaesiva NBRC 15099: 14 reactions and 14 genes.
The model file names no subsystems; reactions are grouped by the subsystem or pathway that their identifiers have in BiGG, VMH, KEGG or MetaCyc, so a group may be only a fragment of its pathway.

reaction | equation | compartment | EC | gene rule | PMID
Homoserine O trans acetylase | Acetyl-CoA + L-Homoserine <=> CoA + O Acetyl L homoserine | cytosol | 2.3.1.31 | WP_066711575.1 or (WP_066711575.1 and WP_066711576.1) | -
Metb1 | L-Cysteine + O Acetyl L homoserine => Acetate + L-Cystathionine + H+ | cytosol | 2.5.1.48 | - | -
Cystathionine b-lyase | L-Cystathionine + H2O => L-Homocysteine + Ammonium + Pyruvate | cytosol | 4.4.1.8 | WP_066711523.1 | -
Adenosylhomocysteinase | S-Adenosyl-L-homocysteine + H2O <=> Adenosine + L-Homocysteine | cytosol | 3.3.1.1 | WP_066711109.1 | -
Methionine synthase | 5-Methyltetrahydrofolate + L-Homocysteine => H+ + L-Methionine + 5,6,7,8-Tetrahydrofolate | cytosol | 2.1.1.13 | WP_066709770.1 | -
Methionine adenosyltransferase | ATP + H2O + L-Methionine => S-Adenosyl-L-methionine + Phosphate + Diphosphate | cytosol | 2.5.1.6 | WP_066710453.1 | -
Cytosine 5 methyltransferase | S-Adenosyl-L-methionine + Cytosine <=> S-Adenosyl-L-homocysteine + H+ + 5-Methylcytosine | cytosol | 2.1.1.37 | WP_047867234.1 | -
S-adenosylhomocysteine nucleosidase | S-Adenosyl-L-homocysteine + H2O => Adenine + S-Ribosyl-L-homocysteine | cytosol | 3.2.2.9 | WP_066710681.1 | -
Methionine g lyase | H2O + L-Methionine => 2-Oxobutanoate + Ammonium + Methanethiol | cytosol | 4.4.1.11 | WP_066711826.1 | -
Methionine oxidation (spontaneous) | Hydrogen peroxide + L-Methionine => H2O + L-Methionine Sulfoxide | cytosol | - | none (spontaneous) | -
L-methionine-S-oxide reductase | L-Methionine Sulfoxide + Reduced thioredoxin => H2O + L-Methionine + Oxidized thioredoxin | cytosol | 1.8.4.14 | WP_066706397.1 or WP_066710973.1 or WP_066711785.1 or (WP_066706397.1 and WP_066708317.1) | -
Methionine oxidation 2 (spontaneous) | Hydrogen peroxide + L-Methionine => H2O + L-methionine-R-sulfoxide | cytosol | - | none (spontaneous) | -
L-methionine-R-sulfoxide reductase | L-methionine-R-sulfoxide + Reduced thioredoxin => H2O + L-Methionine + Oxidized thioredoxin | cytosol | 1.8.4.14 | WP_066710227.1 or WP_066711785.1 or (WP_066708317.1 and WP_066710227.1) | -
METS | 5-Methyltetrahydrofolate + L-Homocysteine => L-Methionine + 5,6,7,8-Tetrahydrofolate | cytosol | 2.1.1.13 | WP_066709770.1 | -

Genes: WP_066711109.1, WP_066710681.1, WP_066711523.1, WP_047867234.1, WP_066711575.1, WP_066711576.1, WP_066710453.1, WP_066711826.1, WP_066709770.1, WP_066706397.1, WP_066710973.1, WP_066711785.1, WP_066708317.1, WP_066710227.1

Subsystem: Methionine Metabolism